Organism: Levilactobacillus namurensis DSM 19117. Proteins placed by automatic annotation (unreviewed entries).

Sub-pathway: S-adenosyl-L-methionine from L-methionine
Step 1 of 1: methionine adenosyltransferase (EC 2.5.1.6). Genes: metK (FD30_GL000134, A0A0R1JR41)
  L-methionine + ATP + H2O = S-adenosyl-L-methionine + phosphate + diphosphate [RHEA:21080]

Pathway: S-adenosyl-L-methionine biosynthesis (amino-acid biosynthesis) in Levilactobacillus namurensis DSM 19117.
